Organism: Arabidopsis thaliana
Source: MapMan bin assignment (MapMan store resource 532)

Shared ATPase component (2):
CHR11, CHR17

Complex (5):
- MSI2 (Transducin family protein / WD-40 repeat family protein)
- AT5G22760 (PHD finger family protein)
- MSI3 (Transducin family protein / WD-40 repeat family protein)
- PTM (PHD type transcription factor with transmembrane domain protein (PTM))
- AT5G12400 (PHD-finger and DNA binding domain-containing protein)

Complex (5):
AT3G43240, AT3G07260, FHA2, RLT2, HB-1

Complex (6):
AT1G67780, AT5G25580, AT1G18950, AT1G67270, AT5G38690, AT5G08630

MapMan bin: Chromatin organisation > nucleosome remodeling > ISWI chromatin remodeling complexes
Identifier: 12.4.2
Parent bin: Chromatin organisation > nucleosome remodeling
Child terms with annotated genes: Chromatin organisation > nucleosome remodeling > ISWI chromatin remodeling complexes > shared ATPase component (CHR11/CHR17) (2); Chromatin organisation > nucleosome remodeling > ISWI chromatin remodeling complexes > ISWI-CDM complex (5); Chromatin organisation > nucleosome remodeling > ISWI chromatin remodeling complexes > ISWI-CRA complex (5); Chromatin organisation > nucleosome remodeling > ISWI chromatin remodeling complexes > ISWI-CDD complex (6)
